Histidine metabolism in Haemophilus haemolyticus HK386
Subsystem of AGORA2 Haemophilus haemolyticus HK386, a genome-scale metabolic model of Haemophilus haemolyticus HK386, version 2.01. It holds 3 reactions and 4 genes.
Reactions are grouped by the subsystem they have in other AGORA2 strains.

reaction | equation | compartment | EC | gene rule | PMID
FGLU: formimidoylglutamase | N-Formimidoyl-L-glutamate + H2O + H+ → Formamide + L-glutamate | cytoplasm | 3.5.3.8 | HMPREF1053_RS03455 | -
HSTPTr: Histidinol-phosphate aminotransferase (EC 2.6.1.9) | 2-Oxoglutarate + L-Histidinol phosphate ⇌ L-glutamate + 3-(Imidazol-4-yl)-2-oxopropyl phosphate | cytoplasm | 2.6.1.9 | 1095742.3.1309_9.peg | -
HISDC: Histidine Decarboxylase | H+ + L-histidine → CO2 + Histamine | cytoplasm | 4.1.1.22, 4.1.1.28 | WP_005644691.1 or HMPREF1053_RS05425 | -